MapMan bin: Amino acid metabolism > biosynthesis > aspartate family > aspartate-derived amino acids > methionine > S-methylmethionine cycle
Species: Lupinus albus
Database: MapMan bin assignment (PLAZA 5.0)
Identifier: 4.1.2.2.6.3
Parent bin: Amino acid metabolism > biosynthesis > aspartate family > aspartate-derived amino acids > methionine
Child terms with annotated genes: Amino acid metabolism > biosynthesis > aspartate family > aspartate-derived amino acids > methionine > S-methylmethionine cycle > homocysteine S-methyltransferase (4); Amino acid metabolism > biosynthesis > aspartate family > aspartate-derived amino acids > methionine > S-methylmethionine cycle > methionine S-methyltransferase (1)

Amino acid metabolism > biosynthesis > aspartate family > aspartate-derived amino acids > methionine > S-methylmethionine cycle > homocysteine S-methyltransferase (4):
- Lalb_Chr04g0254721
- Lalb_Chr06g0160701
- Lalb_Chr10g0100031
- Lalb_Chr25g0290191

Amino acid metabolism > biosynthesis > aspartate family > aspartate-derived amino acids > methionine > S-methylmethionine cycle > methionine S-methyltransferase (1):
- Lalb_Chr18g0061151
